Clusters of the STRING functional association network
Organism: Citrus x clementina

Mixed, incl. PWI domain, and HEAT-like repeat: V4S2R7_9ROSI, V4S429_9ROSI, V4S5Y1_9ROSI, V4SAD6_9ROSI, V4TQS9_9ROSI, V4UAW7_9ROSI, V4WGH1_9ROSI
Mixed, incl. Peptidase of plants and bacteria, and NFD6/NOXY2-like: V4RQ00_9ROSI, V4S622_9ROSI, V4SQB3_9ROSI, V4TGZ3_9ROSI, V4TUW6_9ROSI, V4VDE9_9ROSI
Mixed, incl. Kelch repeat F-box protein SAGL1-like, and CND41-like: V4RLB6_9ROSI, V4RQL9_9ROSI, V4SE82_9ROSI, V4TCM2_9ROSI, V4TFA0_9ROSI, V4TMU0_9ROSI, V4TUY9_9ROSI, V4U877_9ROSI, V4UP69_9ROSI, V4V8B9_9ROSI
Kelch, and Ribonuclease H-like superfamily: V4TMU0_9ROSI, V4TUY9_9ROSI, V4U877_9ROSI, V4UP69_9ROSI, V4V8B9_9ROSI
Mixed, incl. Rx, N-terminal, and Negative regulation of organ growth: V4RK58_9ROSI, V4RN51_9ROSI, V4S0B7_9ROSI, V4SA88_9ROSI, V4SCE1_9ROSI, V4SFH6_9ROSI, V4SHT4_9ROSI, V4SM00_9ROSI, V4SME1_9ROSI, V4T493_9ROSI, V4T4U4_9ROSI, V4T945_9ROSI, V4T968_9ROSI, V4TBC7_9ROSI, V4TCC1_9ROSI, V4TJG5_9ROSI, V4TN24_9ROSI, V4TPK9_9ROSI, V4TQR9_9ROSI, V4TRH7_9ROSI, V4TS68_9ROSI, V4TUD4_9ROSI, V4TVB5_9ROSI, V4TW92_9ROSI, V4TZC4_9ROSI, V4U8K6_9ROSI, V4UBB9_9ROSI, V4UG60_9ROSI, V4UGV5_9ROSI, V4UNQ1_9ROSI, V4VCD3_9ROSI, V4VF09_9ROSI, V4VHW3_9ROSI, V4VN23_9ROSI, V4VQT1_9ROSI, V4VSF6_9ROSI, V4VT07_9ROSI, V4W873_9ROSI
Mixed, incl. Rx, N-terminal, and Negative regulation of organ growth: V4RK58_9ROSI, V4RN51_9ROSI, V4SA88_9ROSI, V4SCE1_9ROSI, V4SFH6_9ROSI, V4SHT4_9ROSI, V4T493_9ROSI, V4T4U4_9ROSI, V4T945_9ROSI, V4T968_9ROSI, V4TBC7_9ROSI, V4TCC1_9ROSI, V4TN24_9ROSI, V4TPK9_9ROSI, V4TQR9_9ROSI, V4TRH7_9ROSI, V4TS68_9ROSI, V4TVB5_9ROSI, V4TZC4_9ROSI, V4UG60_9ROSI, V4UNQ1_9ROSI, V4VF09_9ROSI, V4VHW3_9ROSI, V4VQT1_9ROSI, V4VSF6_9ROSI, V4VT07_9ROSI
Mixed, incl. Rx, N-terminal, and Negative regulation of organ growth: V4RN51_9ROSI, V4SCE1_9ROSI, V4SFH6_9ROSI, V4T493_9ROSI, V4T4U4_9ROSI, V4T945_9ROSI, V4T968_9ROSI, V4TCC1_9ROSI, V4TN24_9ROSI, V4TPK9_9ROSI, V4TQR9_9ROSI, V4TRH7_9ROSI, V4TS68_9ROSI, V4TZC4_9ROSI, V4UNQ1_9ROSI, V4VF09_9ROSI, V4VQT1_9ROSI, V4VT07_9ROSI
Mixed, incl. Negative regulation of organ growth, and Aspartic acid proteinase inhibitor: V4RN51_9ROSI, V4SCE1_9ROSI, V4SFH6_9ROSI, V4T493_9ROSI, V4T945_9ROSI, V4TN24_9ROSI, V4TQR9_9ROSI, V4TS68_9ROSI, V4UNQ1_9ROSI, V4VF09_9ROSI, V4VT07_9ROSI
Mixed, incl. Negative regulation of organ growth, and Aspartic acid proteinase inhibitor: V4RN51_9ROSI, V4SFH6_9ROSI, V4T945_9ROSI, V4TN24_9ROSI, V4TQR9_9ROSI, V4UNQ1_9ROSI
Mixed, incl. Proteoglycan binding, and Casparian strip membrane protein/CASP-like protein: V4RK58_9ROSI, V4SA88_9ROSI, V4TBC7_9ROSI, V4TVB5_9ROSI, V4VSF6_9ROSI
Mostly uncharacterized, incl. DVL family, and Cleavage inducing molecular chaperone: V4SM00_9ROSI, V4SME1_9ROSI, V4TJG5_9ROSI, V4TUD4_9ROSI, V4TW92_9ROSI, V4U8K6_9ROSI, V4UBB9_9ROSI, V4UGV5_9ROSI, V4VCD3_9ROSI, V4VN23_9ROSI, V4W873_9ROSI
Mixed, incl. DVL family, and Anisotropic cell growth: V4SM00_9ROSI, V4SME1_9ROSI, V4TJG5_9ROSI, V4U8K6_9ROSI, V4W873_9ROSI
Mixed, incl. MULE transposase domain, and Domain of unknown function (DUF4413): V4RFQ0_9ROSI, V4RQY4_9ROSI, V4RRW5_9ROSI, V4RXV3_9ROSI, V4S189_9ROSI, V4S2X4_9ROSI, V4S4R4_9ROSI, V4S8C7_9ROSI, V4SAW6_9ROSI, V4SB21_9ROSI, V4SBD0_9ROSI, V4SC19_9ROSI, V4SEI3_9ROSI, V4SF39_9ROSI, V4SFY8_9ROSI, V4SNR9_9ROSI, V4SPH6_9ROSI, V4SXI1_9ROSI, V4SZI2_9ROSI, V4T1J4_9ROSI, V4T259_9ROSI, V4T292_9ROSI, V4T7M8_9ROSI, V4T808_9ROSI, V4T9D1_9ROSI, V4T9P8_9ROSI, V4T9V4_9ROSI, V4TE40_9ROSI, V4TL96_9ROSI, V4TMF9_9ROSI, V4TPC4_9ROSI, V4TRA2_9ROSI, V4TS64_9ROSI, V4TUB6_9ROSI, V4TY43_9ROSI, V4TYC1_9ROSI, V4TZ48_9ROSI, V4TZM8_9ROSI, V4U1C9_9ROSI, V4U1D1_9ROSI, V4U9P8_9ROSI, V4UDK4_9ROSI, V4UE04_9ROSI, V4UEN1_9ROSI, V4UG65_9ROSI, V4UHB1_9ROSI, V4UJJ8_9ROSI, V4UMH1_9ROSI, V4UP63_9ROSI, V4UQI8_9ROSI, V4UQJ9_9ROSI, V4V0G2_9ROSI, V4VPM9_9ROSI
FHY3/FAR1 family, and MuDR family transposase: V4RFQ0_9ROSI, V4RQY4_9ROSI, V4RRW5_9ROSI, V4RXV3_9ROSI, V4S189_9ROSI, V4S4R4_9ROSI, V4S8C7_9ROSI, V4SB21_9ROSI, V4SF39_9ROSI, V4SFY8_9ROSI, V4SNR9_9ROSI, V4SPH6_9ROSI, V4SZI2_9ROSI, V4T1J4_9ROSI, V4T292_9ROSI, V4T9V4_9ROSI, V4TRA2_9ROSI, V4TY43_9ROSI, V4TZM8_9ROSI, V4U1C9_9ROSI, V4U1D1_9ROSI, V4U9P8_9ROSI, V4UDK4_9ROSI, V4UE04_9ROSI, V4UEN1_9ROSI, V4UG65_9ROSI, V4UHB1_9ROSI, V4UJJ8_9ROSI, V4UMH1_9ROSI, V4UQI8_9ROSI, V4UQJ9_9ROSI, V4V0G2_9ROSI, V4VPM9_9ROSI
FHY3/FAR1 family, and Zinc finger, BED-type: V4RFQ0_9ROSI, V4RQY4_9ROSI, V4S189_9ROSI, V4S4R4_9ROSI, V4SB21_9ROSI, V4SF39_9ROSI, V4SFY8_9ROSI, V4SNR9_9ROSI, V4SPH6_9ROSI, V4SZI2_9ROSI, V4T1J4_9ROSI, V4T292_9ROSI, V4TRA2_9ROSI, V4TY43_9ROSI, V4TZM8_9ROSI, V4U1C9_9ROSI, V4U1D1_9ROSI, V4U9P8_9ROSI, V4UDK4_9ROSI, V4UE04_9ROSI, V4UEN1_9ROSI, V4UG65_9ROSI, V4UHB1_9ROSI, V4UJJ8_9ROSI, V4UMH1_9ROSI, V4UQI8_9ROSI, V4UQJ9_9ROSI, V4V0G2_9ROSI
MULE transposase domain, and Zinc finger, BED-type: V4RFQ0_9ROSI, V4RQY4_9ROSI, V4S189_9ROSI, V4SB21_9ROSI, V4SF39_9ROSI, V4SFY8_9ROSI, V4SNR9_9ROSI, V4SPH6_9ROSI, V4TZM8_9ROSI, V4U1C9_9ROSI, V4U1D1_9ROSI, V4UE04_9ROSI, V4UG65_9ROSI, V4UHB1_9ROSI, V4UJJ8_9ROSI, V4UMH1_9ROSI, V4UQI8_9ROSI, V4V0G2_9ROSI
Zinc finger, BED-type, and MULE transposase domain: V4RFQ0_9ROSI, V4RQY4_9ROSI, V4S189_9ROSI, V4SB21_9ROSI, V4SFY8_9ROSI, V4SNR9_9ROSI, V4SPH6_9ROSI, V4U1C9_9ROSI, V4U1D1_9ROSI, V4UE04_9ROSI, V4UJJ8_9ROSI, V4UQI8_9ROSI, V4V0G2_9ROSI
Mixed, incl. BED zinc finger, and BED zinc finger: V4RFQ0_9ROSI, V4S189_9ROSI, V4SFY8_9ROSI, V4UE04_9ROSI, V4UJJ8_9ROSI
BED zinc finger, and FHY3/FAR1 family: V4RQY4_9ROSI, V4SB21_9ROSI, V4SPH6_9ROSI, V4U1C9_9ROSI, V4U1D1_9ROSI, V4V0G2_9ROSI
FAR1 DNA binding domain, and FHY3/FAR1 family: V4S4R4_9ROSI, V4T292_9ROSI, V4TRA2_9ROSI, V4TY43_9ROSI, V4U9P8_9ROSI, V4UEN1_9ROSI, V4UQJ9_9ROSI
Domain of unknown function (DUF4413), and Transposase, MuDR, plant: V4S2X4_9ROSI, V4SAW6_9ROSI, V4SBD0_9ROSI, V4SC19_9ROSI, V4SEI3_9ROSI, V4SXI1_9ROSI, V4T259_9ROSI, V4T7M8_9ROSI, V4T808_9ROSI, V4TE40_9ROSI, V4TL96_9ROSI, V4TPC4_9ROSI, V4TS64_9ROSI, V4TUB6_9ROSI, V4UP63_9ROSI
Mixed, incl. Domain of unknown function (DUF4413), and SWIM zinc finger: V4S2X4_9ROSI, V4SBD0_9ROSI, V4T259_9ROSI, V4T7M8_9ROSI, V4T808_9ROSI, V4TL96_9ROSI, V4TPC4_9ROSI, V4TS64_9ROSI, V4TUB6_9ROSI, V4UP63_9ROSI
Domain of unknown function (DUF4413), and MULE transposase domain: V4S2X4_9ROSI, V4TL96_9ROSI, V4TS64_9ROSI, V4TUB6_9ROSI, V4UP63_9ROSI
BED zinc finger, and SWIM zinc finger: V4SBD0_9ROSI, V4T259_9ROSI, V4T7M8_9ROSI, V4T808_9ROSI, V4TPC4_9ROSI
Mixed, incl. MULE transposase domain, and LIM-domain binding protein: V4RMU9_9ROSI, V4S2G3_9ROSI, V4S8J1_9ROSI, V4SDV4_9ROSI, V4SSD3_9ROSI, V4SU14_9ROSI, V4T369_9ROSI, V4TGW0_9ROSI, V4THZ8_9ROSI, V4TKP7_9ROSI, V4TWK6_9ROSI, V4U0U5_9ROSI, V4U2N2_9ROSI, V4U470_9ROSI, V4UFU3_9ROSI, V4V793_9ROSI, V4V971_9ROSI, V4WI03_9ROSI
Mixed, incl. MULE transposase domain, and LIM-domain binding protein: V4RMU9_9ROSI, V4S2G3_9ROSI, V4SDV4_9ROSI, V4SSD3_9ROSI, V4SU14_9ROSI, V4T369_9ROSI, V4TGW0_9ROSI, V4TKP7_9ROSI, V4TWK6_9ROSI, V4U0U5_9ROSI, V4U2N2_9ROSI, V4U470_9ROSI, V4V793_9ROSI
MULE transposase domain, and Alpha-Amylase Inhibitors (AAI), Lipid Transfer (LT) and Seed Storage (SS) Protein: V4RMU9_9ROSI, V4S2G3_9ROSI, V4SSD3_9ROSI, V4SU14_9ROSI, V4TKP7_9ROSI, V4TWK6_9ROSI, V4U2N2_9ROSI, V4V793_9ROSI
LIM-domain binding protein, and FHY3/FAR1 family: V4SDV4_9ROSI, V4T369_9ROSI, V4TGW0_9ROSI, V4U0U5_9ROSI, V4U470_9ROSI
Mixed, incl. Domain of unknown function DUF1664, and DDE transposase sub-family: V4S8J1_9ROSI, V4THZ8_9ROSI, V4UFU3_9ROSI, V4V971_9ROSI, V4WI03_9ROSI
Mixed, incl. Regulation of TP53 Activity through Acetylation, and DDE transposase sub-family: V4RI42_9ROSI, V4S321_9ROSI, V4SLG6_9ROSI, V4SV47_9ROSI, V4SWM9_9ROSI, V4T063_9ROSI, V4T7P3_9ROSI, V4TQ64_9ROSI, V4U2J1_9ROSI, V4U8H4_9ROSI, V4UDR4_9ROSI, V4UP44_9ROSI, V4URE3_9ROSI
Regulation of TP53 Activity through Acetylation, and DDE transposase sub-family: V4S321_9ROSI, V4SV47_9ROSI, V4T063_9ROSI, V4T7P3_9ROSI, V4TQ64_9ROSI, V4UDR4_9ROSI, V4UP44_9ROSI, V4URE3_9ROSI
Mixed, incl. Bromodomain, conserved site, and DDE transposase sub-family: V4RI42_9ROSI, V4SLG6_9ROSI, V4SWM9_9ROSI, V4U2J1_9ROSI, V4U8H4_9ROSI
Gag-polypeptide of LTR copia-type, and Retrotransposon gag protein: V4RQW4_9ROSI, V4S629_9ROSI, V4SBL0_9ROSI, V4SM70_9ROSI, V4SN12_9ROSI, V4SP24_9ROSI, V4SRP0_9ROSI, V4T5H0_9ROSI, V4TII4_9ROSI, V4TJS9_9ROSI, V4UCS0_9ROSI
Alternative oxidase activity, and Gag-polypeptide of LTR copia-type: V4RQW4_9ROSI, V4SBL0_9ROSI, V4SM70_9ROSI, V4SN12_9ROSI, V4SRP0_9ROSI, V4TJS9_9ROSI
Mixed, incl. THUMP domain, and Protein DCL-like: V4TKC0_9ROSI, V4TTL4_9ROSI, V4TYJ4_9ROSI, V4U5S7_9ROSI, V4U6S0_9ROSI
Mixed, incl. Retrotransposon gag protein , and Gag-polypeptide of LTR copia-type: V4S629_9ROSI, V4SP24_9ROSI, V4T5H0_9ROSI, V4TII4_9ROSI, V4UCS0_9ROSI
DTW domain-containing protein DTWD2/TAPT, and Serine/threonine phosphatases, family 2C, catalytic domain: V4T5N6_9ROSI, V4UMM2_9ROSI, V4US00_9ROSI, V4VEU9_9ROSI, V4W3M6_9ROSI
Mostly uncharacterized, incl. Determination of bilateral symmetry, and Shu complex: V4RL56_9ROSI, V4RN00_9ROSI, V4S491_9ROSI, V4S4A4_9ROSI, V4S6R4_9ROSI, V4S8M2_9ROSI, V4S925_9ROSI, V4S976_9ROSI, V4SEL4_9ROSI, V4SG42_9ROSI, V4SLB9_9ROSI, V4SNJ2_9ROSI, V4SUF1_9ROSI, V4SZ44_9ROSI, V4SZ77_9ROSI, V4T0X9_9ROSI, V4T134_9ROSI, V4T2Z4_9ROSI, V4T8C7_9ROSI, V4T8E2_9ROSI, V4T8X0_9ROSI, V4TAE9_9ROSI, V4TB47_9ROSI, V4TBD8_9ROSI, V4TDZ5_9ROSI, V4TIF2_9ROSI, V4TQB0_9ROSI, V4TQB7_9ROSI, V4TRC8_9ROSI, V4TX22_9ROSI, V4TX82_9ROSI, V4TYY0_9ROSI, V4TZD1_9ROSI, V4U115_9ROSI, V4U309_9ROSI, V4U3R1_9ROSI, V4U474_9ROSI, V4U481_9ROSI, V4U6V9_9ROSI, V4U8D2_9ROSI, V4U9L1_9ROSI, V4U9P2_9ROSI, V4UCU6_9ROSI, V4UFJ6_9ROSI, V4UIZ3_9ROSI, V4UJ89_9ROSI, V4UMC8_9ROSI, V4UR89_9ROSI, V4URD0_9ROSI, V4US89_9ROSI, V4UUG0_9ROSI, V4UVI8_9ROSI, V4UZV9_9ROSI, V4VI26_9ROSI, V4VYD6_9ROSI, V4WFL3_9ROSI
Mostly uncharacterized, incl. Determination of bilateral symmetry, and Bridge-like lipid transfer protein family member 3A/B: V4RL56_9ROSI, V4RN00_9ROSI, V4S491_9ROSI, V4S4A4_9ROSI, V4S6R4_9ROSI, V4S925_9ROSI, V4S976_9ROSI, V4SUF1_9ROSI, V4SZ44_9ROSI, V4T0X9_9ROSI, V4T134_9ROSI, V4T2Z4_9ROSI, V4T8C7_9ROSI, V4T8E2_9ROSI, V4T8X0_9ROSI, V4TB47_9ROSI, V4TBD8_9ROSI, V4TDZ5_9ROSI, V4TIF2_9ROSI, V4TQB0_9ROSI, V4TQB7_9ROSI, V4TRC8_9ROSI, V4TX22_9ROSI, V4TX82_9ROSI, V4TZD1_9ROSI, V4U309_9ROSI, V4U3R1_9ROSI, V4U481_9ROSI, V4U6V9_9ROSI, V4U8D2_9ROSI, V4U9P2_9ROSI, V4UCU6_9ROSI, V4UJ89_9ROSI, V4UMC8_9ROSI, V4UR89_9ROSI, V4US89_9ROSI, V4UUG0_9ROSI, V4UVI8_9ROSI, V4VI26_9ROSI, V4VYD6_9ROSI, V4WFL3_9ROSI
Mostly uncharacterized, incl. Determination of bilateral symmetry, and Shu complex: V4RL56_9ROSI, V4RN00_9ROSI, V4S491_9ROSI, V4S4A4_9ROSI, V4S6R4_9ROSI, V4SUF1_9ROSI, V4SZ44_9ROSI, V4T0X9_9ROSI, V4T134_9ROSI, V4T2Z4_9ROSI, V4T8C7_9ROSI, V4T8E2_9ROSI, V4T8X0_9ROSI, V4TB47_9ROSI, V4TDZ5_9ROSI, V4TIF2_9ROSI, V4TQB0_9ROSI, V4TQB7_9ROSI, V4TRC8_9ROSI, V4TX22_9ROSI, V4TX82_9ROSI, V4TZD1_9ROSI, V4U3R1_9ROSI, V4U481_9ROSI, V4U9P2_9ROSI, V4UJ89_9ROSI, V4US89_9ROSI, V4VI26_9ROSI
